A KEGG organism pathway
Organism: Dyadobacter pollutisoli (Prokaryotes > Bacteria > Bacteroidota > Dyadobacter)
Projected from a reference pathway through KEGG orthologs, so not all of it need apply to this organism.

Reaction sequence 1:
Step 1: D-Glucose 1-phosphate => dTDP-glucose. dTTP + D-Glucose 1-phosphate <=> Diphosphate + dTDP-glucose (R02328, EC 2.7.7.24). Catalysed by glucose-1-phosphate thymidylyltransferase: rfbA (ON006_04465), rfbA (ON006_30960).
Step 2: dTDP-glucose => dTDP-4-oxo-6-deoxy-D-glucose. dTDP-glucose <=> dTDP-4-oxo-6-deoxy-D-glucose + H2O (R06513, EC 4.2.1.46). Catalysed by dTDP-glucose 4,6-dehydratase: rfbB (ON006_04470), ON006_20125, rfbB (ON006_30965).
Step 3: dTDP-4-oxo-6-deoxy-D-glucose <=> dTDP-4-dehydro-beta-L-rhamnose (R06514, EC 5.1.3.13). Catalysed by dTDP-4-dehydrorhamnose 3,5-epimerase: rfbC (ON006_04475), rfbC (ON006_19940), ON006_25815.
Step 4: dTDP-4-dehydro-beta-L-rhamnose => dTDP-L-rhamnose. dTDP-L-rhamnose + NADP+ <=> dTDP-4-dehydro-beta-L-rhamnose + NADPH + H+ (R02777, EC 1.1.1.133). Catalysed by dTDP-4-dehydrorhamnose reductase: rfbD (ON006_04400), ON006_21820.

Further reactions:
D-Glucose 1-phosphate <=> D-Glucose 6-phosphate (R08639, EC 5.4.2.2). Catalysed by phosphoglucomutase: ON006_18900.
D-Glucose 6-phosphate <=> 1D-myo-Inositol 3-phosphate (R07324, EC 5.5.1.4). Catalysed by myo-inositol-1-phosphate synthase: ON006_11805.
1D-myo-Inositol 3-phosphate => myo-Inositol. 1D-myo-Inositol 3-phosphate + H2O <=> myo-Inositol + Orthophosphate (R01187, EC 3.1.3.25). Catalysed by myo-inositol-1(or 4)-monophosphatase: ON006_18605.
myo-Inositol => 2,4,6/3,5-Pentahydroxycyclohexanone. myo-Inositol + NAD+ <=> 2,4,6/3,5-Pentahydroxycyclohexanone + NADH + H+ (R01183, EC 1.1.1.18). Catalysed by myo-inositol 2-dehydrogenase / D-chiro-inositol 1-dehydrogenase: iolG (ON006_02325).
D-Glucose => D-Glucose 6-phosphate. ATP + D-Glucose <=> ADP + D-Glucose 6-phosphate (R00299, EC 2.7.1.2). Catalysed by glucokinase: ON006_25975, ON006_28290.

Compounds on the reference map, across all species:
D-Glucose; D-Glucose 6-phosphate; D-Glucose 1-phosphate; myo-Inositol; Streptomycin; dTDP-4-dehydro-beta-L-rhamnose; 2,4,6/3,5-Pentahydroxycyclohexanone; dTDP-glucose; Streptidine 6-phosphate; Streptomycin 6-phosphate; 1-Amino-1-deoxy-scyllo-inositol; Dihydrostreptomycin 6-phosphate; 1-Amino-1-deoxy-scyllo-inositol 4-phosphate; 1-Guanidino-1-deoxy-scyllo-inositol 4-phosphate; 1D-1-Guanidino-3-amino-1,3-dideoxy-scyllo-inositol; dTDP-L-rhamnose; dTDP-L-dihydrostreptose; 1D-myo-Inositol 3-phosphate; 1-Guanidino-1-deoxy-scyllo-inositol; 1D-1-Guanidino-1-deoxy-3-dehydro-scyllo-inositol; O-(1->4)-alpha-L-Dihydrostreptosyl-streptidine 6-phosphate; NDP-N-methyl-L-glucosamine; N1-Amidinostreptamine 6-phosphate; dTDP-4-oxo-6-deoxy-D-glucose

This pathway is Streptomycin biosynthesis - Dyadobacter pollutisoli.
KEGG pathway dpf00521
Class: Metabolism > Biosynthesis of other secondary metabolites

Streptomycin is an aminocyclitol-aminoglycoside antibiotic produced by Streptomyces griseus. Streptomycin consists of aminocyclitol (streptidine), 6-deoxyhexose (streptose), and N-methyl-L-glucosamine moieties, which are formed by independent biosynthetic pathways. All of the moieties are derived from D-glucose. The streptidine moiety is synthesized via myo-inositol, which is then oxidized at C-1 and transaminated to give scyllo-inosamine. After phosphorylation, the compound is transamidinated by arginine. The same procedure is repeated at the C-3 position. The streptose moiety is made from D-glucose via a dTDP-glucose pathway. The exact biosynthetic route for the N-methyl-L-glucosamine moiety is unknown, though the biosynthetic gene cluster have been proposed.

Modules complete in this genome:
dTDP-L-Rha biosynthesis, Glc-1P => dTDP-L-Rha (M00793)

Related pathways:
Polyketide sugar unit biosynthesis
